# Patl2
Organism: Mus musculus (translated from human by orthology)
Evidence: text mining, prediction, high-throughput screens or automatic expansion of pathway diagrams; not curated as such by hand
Identifier: A2ARM1
Protein name: Protein PAT1 homolog 2

Text-mined or predicted regulation:
- Transcription factors without a cited paper, each regulates transcription of Patl2: Cebpa, Ets1, Foxa1, Gata3 [PAZAR, DoRothEA confidence D]; Rfx5 [ReMap, DoRothEA confidence D]